Gut microbiome atlas model msp_0895: Nitrogen metabolism
Organism: Acetobacter sp. CAG:977 (metagenomic species pangenome msp_0895)
3 reactions.
The model file names no subsystems; reactions are grouped by the subsystem or pathway that their identifiers have in BiGG, VMH, KEGG or MetaCyc, so a group may be only a fragment of its pathway.

1. Carbonic acid hydro-lyase, EC 4.2.1.1
   H+ + H2CO3 <=> H2O + CO2  (cytosol)

2. ATP:carbamate phosphotransferase, EC 2.7.2.2
   ADP + Carbamoylphosphate => ATP + H+ + Carbamate  (cytosol)

3. ethylnitronate:oxygen 2-oxidoreductase (nitrite-forming), EC 1.13.12.16
   O2 + FMNH2 + Ethylnitronate => H2O + FMN + Acetaldehyde + Nitrite  (cytosol)